Pathway: Citrate cycle (TCA cycle) - Enhydra lutris kenyoni (northern sea otter)
KEGG pathway elk00020
Organism: Enhydra lutris kenyoni (northern sea otter) (Eukaryotes > Animals > Mammals > Carnivora)
The steps and any description are KEGG's general ones. This genome's genes are matched to them by orthology.
Class: Metabolism > Carbohydrate metabolism

The citrate cycle (TCA cycle, Krebs cycle) is an important aerobic pathway for the final steps of the oxidation of carbohydrates and fatty acids. The cycle starts with acetyl-CoA, the activated form of acetate, derived from glycolysis and pyruvate oxidation for carbohydrates and from beta oxidation of fatty acids. The two-carbon acetyl group in acetyl-CoA is transferred to the four-carbon compound of oxaloacetate to form the six-carbon compound of citrate. In a series of reactions two carbons in citrate are oxidized to CO2 and the reaction pathway supplies NADH for use in the oxidative phosphorylation and other metabolic processes. The pathway also supplies important precursor metabolites including 2-oxoglutarate. At the end of the cycle the remaining four-carbon part is transformed back to oxaloacetate. According to the genome sequence data, many organisms seem to lack genes for the full cycle, but contain genes for specific segments.

Citrate cycle (TCA cycle, Krebs cycle) (module M00009, complete in this genome)
1) Acetyl-CoA + Oxaloacetate <=> Citrate. Citrate + CoA <=> Acetyl-CoA + H2O + Oxaloacetate (R00351, EC 2.3.3.1). Catalysed by citrate synthase: 111160144.
2) Citrate <=> Isocitrate. Citrate <=> cis-Aconitate + H2O (R01325, EC 4.2.1.3). Catalysed by aconitate hydratase: 111157631, 111145972. Then: Isocitrate <=> cis-Aconitate + H2O (R01900, EC 4.2.1.3). Catalysed by aconitate hydratase: 111157631, 111145972. Alternatively: Citrate <=> Isocitrate (R01324, EC 4.2.1.3). Catalysed by aconitate hydratase: 111157631, 111145972.
3) Isocitrate => 2-Oxoglutarate. Isocitrate + NADP+ <=> Oxalosuccinate + NADPH + H+ (R01899, EC 1.1.1.42). Catalysed by isocitrate dehydrogenase: IDH2 (111152653), IDH1 (111144982). Then: Oxalosuccinate <=> 2-Oxoglutarate + CO2 (R00268, EC 1.1.1.42). Catalysed by isocitrate dehydrogenase: IDH2, IDH1. Alternatively: Isocitrate + NADP+ <=> 2-Oxoglutarate + CO2 + NADPH + H+ (R00267, EC 1.1.1.42). Catalysed by isocitrate dehydrogenase: IDH2, IDH1. Alternatively: Isocitrate + NAD+ <=> 2-Oxoglutarate + CO2 + NADH + H+ (R00709, EC 1.1.1.41). Catalysed by isocitrate dehydrogenase (NAD+): IDH3A (111152585), IDH3G (111139143), 111149687, IDH3B (111141366).
4) 2-Oxoglutarate + Enzyme N6-(lipoyl)lysine => [Dihydrolipoyllysine-residue succinyltransferase] S-succinyldihydrolipoyllysine. 2-Oxoglutarate + Thiamin diphosphate <=> 3-Carboxy-1-hydroxypropyl-ThPP + CO2 (R00621, EC 1.2.4.2). Catalysed by 2-oxoglutarate dehydrogenase E1 component: OGDHL (111145064), OGDH (111157029). Then: 3-Carboxy-1-hydroxypropyl-ThPP + Enzyme N6-(lipoyl)lysine <=> [Dihydrolipoyllysine-residue succinyltransferase] S-succinyldihydrolipoyllysine + Thiamin diphosphate (R03316, EC 1.2.4.2). Catalysed by 2-oxoglutarate dehydrogenase E1 component: OGDHL, OGDH. Alternatively: 2-Oxoglutarate + Enzyme N6-(lipoyl)lysine <=> [Dihydrolipoyllysine-residue succinyltransferase] S-succinyldihydrolipoyllysine + CO2 (R01700, EC 1.2.4.2). Catalysed by 2-oxoglutarate dehydrogenase E1 component: OGDHL, OGDH.
5) [Dihydrolipoyllysine-residue succinyltransferase] S-succinyldihydrolipoyllysine <=> Succinyl-CoA + Enzyme N6-(dihydrolipoyl)lysine. Succinyl-CoA + Enzyme N6-(dihydrolipoyl)lysine <=> CoA + [Dihydrolipoyllysine-residue succinyltransferase] S-succinyldihydrolipoyllysine (R02570, EC 2.3.1.61). Catalysed by 2-oxoglutarate dehydrogenase E2 component (dihydrolipoamide succinyltransferase): 111148511.
6) Enzyme N6-(dihydrolipoyl)lysine <=> Enzyme N6-(lipoyl)lysine. Enzyme N6-(dihydrolipoyl)lysine + NAD+ <=> Enzyme N6-(lipoyl)lysine + NADH + H+ (R07618, EC 1.8.1.4). Catalysed by dihydrolipoyl dehydrogenase: 111155288.
7) Succinyl-CoA <=> Succinate. GTP + Succinate + CoA <=> GDP + Orthophosphate + Succinyl-CoA (R00432, EC 6.2.1.4). Catalysed by succinyl-CoA synthetase alpha subunit: SUCLG1 (111148033); succinyl-CoA synthetase beta subunit: SUCLA2 (111146991), SUCLG2 (111144203). Alternatively: ITP + Succinate + CoA <=> IDP + Orthophosphate + Succinyl-CoA (R00727, EC 6.2.1.4). Catalysed by succinyl-CoA synthetase alpha subunit: SUCLG1; succinyl-CoA synthetase beta subunit: SUCLA2, SUCLG2.
8) Succinate <=> Fumarate. Quinone + Succinate <=> Hydroquinone + Fumarate (R02164, EC 1.3.5.1). Catalysed by succinate dehydrogenase (ubiquinone) flavoprotein subunit: 111153400; succinate dehydrogenase (ubiquinone) iron-sulfur subunit: 111154638; succinate dehydrogenase (ubiquinone) cytochrome b560 subunit: 111138865; succinate dehydrogenase (ubiquinone) membrane anchor subunit: 111153893.
9) Fumarate <=> (S)-Malate. (S)-Malate <=> Fumarate + H2O (R01082, EC 4.2.1.2). Catalysed by fumarate hydratase, class II: 111150761.
10) (S)-Malate <=> Oxaloacetate. (S)-Malate + NAD+ <=> Oxaloacetate + NADH + H+ (R00342, EC 1.1.1.37). Catalysed by malate dehydrogenase: 111147900; malate dehydrogenase: 111145638.

Pyruvate oxidation, pyruvate => acetyl-CoA (module M00307, complete in this genome)
1) Pyruvate + Thiamin diphosphate => 2-(alpha-Hydroxyethyl)thiamine diphosphate. Pyruvate + Thiamin diphosphate <=> 2-(alpha-Hydroxyethyl)thiamine diphosphate + CO2 (R00014, EC 1.2.4.1). Catalysed by pyruvate dehydrogenase E1 component subunit alpha: PDHA1 (111150409), PDHA2 (111157464); pyruvate dehydrogenase E1 component subunit beta: PDHB (111144180).
2) 2-(alpha-Hydroxyethyl)thiamine diphosphate + Enzyme N6-(lipoyl)lysine <=> [Dihydrolipoyllysine-residue acetyltransferase] S-acetyldihydrolipoyllysine + Thiamin diphosphate (R03270, EC 1.2.4.1). Catalysed by pyruvate dehydrogenase E1 component subunit alpha: PDHA1, PDHA2; pyruvate dehydrogenase E1 component subunit beta: PDHB.
3) [Dihydrolipoyllysine-residue acetyltransferase] S-acetyldihydrolipoyllysine <=> Acetyl-CoA + Enzyme N6-(dihydrolipoyl)lysine. Acetyl-CoA + Enzyme N6-(dihydrolipoyl)lysine <=> CoA + [Dihydrolipoyllysine-residue acetyltransferase] S-acetyldihydrolipoyllysine (R02569, EC 2.3.1.12). Catalysed by pyruvate dehydrogenase E2 component (dihydrolipoyllysine-residue acetyltransferase): 111153737.
Alternative to steps 1-3: Pyruvate => Acetyl-CoA. Pyruvate + CoA + NAD+ <=> Acetyl-CoA + CO2 + NADH + H+ (R00209, EC 1.2.1.104). Catalysed by pyruvate dehydrogenase E1 component subunit alpha: PDHA1, PDHA2; pyruvate dehydrogenase E1 component subunit beta: PDHB; dihydrolipoyl dehydrogenase: 111155288; pyruvate dehydrogenase E2 component (dihydrolipoyllysine-residue acetyltransferase): 111153737.
4) Enzyme N6-(dihydrolipoyl)lysine <=> Enzyme N6-(lipoyl)lysine. Reaction R07618 (111155288), as in step 6 of module M00009.

Further reactions
Acetyl-CoA + Oxaloacetate <=> Citrate. ATP + Citrate + CoA <=> ADP + Orthophosphate + Acetyl-CoA + Oxaloacetate (R00352, EC 2.3.3.8). Catalysed by ATP citrate (pro-S)-lyase: 111151216.
Oxaloacetate => Phosphoenolpyruvate. GTP + Oxaloacetate <=> GDP + Phosphoenolpyruvate + CO2 (R00431, EC 4.1.1.32). Catalysed by phosphoenolpyruvate carboxykinase (GTP): 111160112, 111141629.
Oxaloacetate => Phosphoenolpyruvate. ITP + Oxaloacetate <=> IDP + Phosphoenolpyruvate + CO2 (R00726, EC 4.1.1.32). Catalysed by phosphoenolpyruvate carboxykinase (GTP): 111160112, 111141629.
Pyruvate => Oxaloacetate. ATP + Pyruvate + HCO3- <=> ADP + Orthophosphate + Oxaloacetate (R00344, EC 6.4.1.1). Catalysed by pyruvate carboxylase: 111150281.

Compounds on the reference map, across all species
Pyruvate; Acetyl-CoA; 2-Oxoglutarate; Oxaloacetate; Succinate; Thiamin diphosphate; Phosphoenolpyruvate; Succinyl-CoA; Fumarate; (S)-Malate; Citrate; Isocitrate; cis-Aconitate; 2-(alpha-Hydroxyethyl)thiamine diphosphate; Oxalosuccinate; 3-Carboxy-1-hydroxypropyl-ThPP; Enzyme N6-(lipoyl)lysine; Enzyme N6-(dihydrolipoyl)lysine; [Dihydrolipoyllysine-residue succinyltransferase] S-succinyldihydrolipoyllysine; [Dihydrolipoyllysine-residue acetyltransferase] S-acetyldihydrolipoyllysine

Modules complete in this genome
Citrate cycle, first carbon oxidation, oxaloacetate => 2-oxoglutarate (M00010)
Citrate cycle, second carbon oxidation, 2-oxoglutarate => oxaloacetate (M00011)
Gluconeogenesis, oxaloacetate => fructose-6P (M00003)
Citrate cycle (TCA cycle, Krebs cycle) (M00009)
Pyruvate oxidation, pyruvate => acetyl-CoA (M00307)

Related pathways
Glycolysis / Gluconeogenesis; Ascorbate and aldarate metabolism; Fatty acid biosynthesis; Fatty acid elongation; Fatty acid degradation; Oxidative phosphorylation; Arginine biosynthesis; Alanine, aspartate and glutamate metabolism; Valine, leucine and isoleucine degradation; Tyrosine metabolism; D-Amino acid metabolism; Glyoxylate and dicarboxylate metabolism
